Xylella fastidiosa subsp. multiplex BB08-1

Carbohydrate-active enzymes of this genome, by CAZy family (locus or protein name [GenBank protein]).
Taxonomy ID: 644357
Lineage: cellular organisms; Bacteria; Pseudomonadati; Pseudomonadota; Gammaproteobacteria; Lysobacterales; Lysobacteraceae; Xylella; Xylella fastidiosa
Glycoside Hydrolases (GH) in 27 proteins; GlycosylTransferases (GT) in 28 proteins; Carbohydrate Esterases (CE) in 2 proteins; Carbohydrate-Binding Modules (CBM) in 5 proteins

GH2
  KBP48_09730 [QTX29728.1]
GH3
  KBP48_06290 [QTX29135.1]
  KBP48_09735 [QTX29729.1]
  KBP48_03430 (NagZ) [QTX30571.1]
  KBP48_08765 (BglX) [QTX29558.1]
GH5
  KBP48_10910 [QTX29927.1]
GH5+CBM2
  KBP48_09855 [QTX29751.1]
GH5+CBM63
  KBP48_09880 [QTX29756.1]
GH6+CBM2
  KBP48_02865 [QTX31010.1]
GH18
  KBP48_09720 [QTX29726.1]
GH20
  KBP48_09725 [QTX29727.1]
GH23
  KBP48_07300 [QTX31106.1]
GH24
  KBP48_03615 [QTX30600.1]
  KBP48_04625 [QTX30757.1]
  KBP48_01975 [QTX30328.1]
  KBP48_05065 [QTX30834.1]
  KBP48_06430 [QTX29156.1]
GH28
  KBP48_07905 [QTX29409.1]
GH29
  KBP48_00370 [QTX30053.1]
  KBP48_10935 [QTX29931.1]
GH35
  KBP48_09755 [QTX29732.1]
GH92
  KBP48_09750 [QTX29731.1]
GH103
  KBP48_04280 (MltB) [QTX30705.1]
GH125
  KBP48_09745 [QTX29730.1]
GH144
  KBP48_07805 [QTX31116.1]
GH186
  KBP48_10810 [QTX29908.1]
GHnc
  KBP48_04275 [QTX30704.1]
GT2
  KBP48_08290 [QTX29474.1]
  KBP48_04855 (MdoH) [QTX30796.1]
  KBP48_00685 [QTX30104.1]
  KBP48_03690 [QTX30609.1]
  KBP48_04910 [QTX30804.1]
  KBP48_04905 [QTX31051.1]
  KBP48_06125 [QTX29109.1]
GT4
  KBP48_09595 [QTX29702.1]
  KBP48_09560 [QTX29695.1]
  KBP48_06865 [QTX29233.1]
  KBP48_00350 [QTX30050.1]
  KBP48_03395 [QTX30564.1]
GT4+GT4
  KBP48_09550 [QTX29693.1]
  KBP48_08310 [QTX29478.1]
GT9
  KBP48_04400 [QTX30725.1]
GT19
  KBP48_01640 (LpxB) [QTX30274.1]
GT26
  KBP48_03410 [QTX30567.1]
GT28
  KBP48_09930 (MurG) [QTX29766.1]
GT30
  KBP48_00365 (WaaA) [QTX30973.1]
GT51
  KBP48_09065 [QTX29611.1]
  KBP48_05185 (MtgA) [QTX30854.1]
  KBP48_03850 (PbpC) [QTX30638.1]
  KBP48_09565 (MrcB) [QTX29696.1]
GT70
  KBP48_03405 [QTX30566.1]
GT119
  KBP48_09935 (FtsW) [QTX29767.1]
  KBP48_07485 (RodA) [QTX29337.1]
GT121
  KBP48_06130 [QTX29110.1]
  KBP48_00355 [QTX30051.1]
CE9
  KBP48_06885 (NagA) [QTX29236.1]
CE11
  KBP48_09900 [QTX29760.1]
CBM50
  KBP48_09350 [QTX29658.1]
  KBP48_09690 [QTX29721.1]